A KEGG organism pathway
Organism: Dickeya parazeae (Prokaryotes > Bacteria > Enterobacteria > Dickeya)
Projected from a reference pathway through KEGG orthologs, so not all of it need apply to this organism.

Reactions
  2,5-Dichloro-carboxymethylenebut-2-en-4-olide => 2,5-Dichloro-4-oxohex-2-enedioate. 2,5-Dichloro-carboxymethylenebut-2-en-4-olide + H2O <=> 2,5-Dichloro-4-oxohex-2-enedioate (R06835, EC 3.1.1.45). Catalysed by carboxymethylenebutenolidase: Dd586_0177.
  cis-2-Chloro-4-carboxymethylenebut-2-en-1,4-olide => 2-Chloromaleylacetate. cis-2-Chloro-4-carboxymethylenebut-2-en-1,4-olide + H2O <=> 2-Chloromaleylacetate (R05511, EC 3.1.1.45). Catalysed by carboxymethylenebutenolidase: Dd586_0177.
  trans-4-Carboxymethylenebut-2-en-4-olide => 2-Maleylacetate. trans-4-Carboxymethylenebut-2-en-4-olide + H2O <=> 2-Maleylacetate (R06838, EC 3.1.1.45). Catalysed by carboxymethylenebutenolidase: Dd586_0177.
  cis-4-Carboxymethylenebut-2-en-4-olide => 2-Maleylacetate. cis-4-Carboxymethylenebut-2-en-4-olide + H2O <=> 2-Maleylacetate (R03893, EC 3.1.1.45). Catalysed by carboxymethylenebutenolidase: Dd586_0177.
  Protoanemonin => cis-Acetylacrylate. Protoanemonin + H2O <=> cis-Acetylacrylate (R05510, EC 3.1.1.45). Catalysed by carboxymethylenebutenolidase: Dd586_0177.
  2,3,5-Trichlorodienelactone => 2,3,5-Trichloromaleylacetate. 2,3,5-Trichlorodienelactone + H2O <=> 2,3,5-Trichloromaleylacetate (R09136, EC 3.1.1.45). Catalysed by carboxymethylenebutenolidase: Dd586_0177.

Name of this pathway: Chlorocyclohexane and chlorobenzene degradation - Dickeya parazeae
KEGG pathway ddc00361
Class: Metabolism > Xenobiotics biodegradation and metabolism
